Heme O biosynthesis in Salibacterium salarium

Class: Porphyrin-containing compound metabolism. Proteins placed by automatic annotation (unreviewed entries).

Sub-pathway: heme O from protoheme
Step 1 of 1: heme o synthase (EC 2.5.1.141). Genes: ctaB (D7Z54_22625, A0A3R9P635), ctaB (D7Z54_25890, A0A428MW49)
  heme b + (2E,6E)-farnesyl diphosphate + H2O = Fe(II)-heme o + diphosphate [RHEA:28070]
